Organism: Cucumis sativus
Source: MapMan bin assignment (MapMan store resource 536)

Genes assigned to this bin (21):
csav3_1g004150, csav3_1g005420, csav3_1g005440, csav3_1g005450, csav3_3g009990, csav3_3g011430, csav3_3g011450, csav3_3g011460, csav3_3g011470, csav3_4g007690, csav3_4g007700, csav3_4g007720, csav3_4g025630, csav3_4g025650, csav3_4g025660, csav3_4g025680, csav3_4g025690, csav3_4g025750, csav3_4g025760, csav3_4g025770, csav3_5g020500

MapMan bin: Redox homeostasis > glutathione-based redox regulation > glutathione S-transferase activities > class tau glutathione S-transferase
Identifier: 10.3.3.3
Parent bin: Redox homeostasis > glutathione-based redox regulation > glutathione S-transferase activities
